RBFA: predicted functional interactions
Reactome functional interaction network. Organism: Homo sapiens.

- RBFA has a predicted functional interaction (classifier score) with TFB1M (0.91).